LPS lipid A biosynthesis in Pontibacterium sinense

Class: Bacterial outer membrane biogenesis. Proteins placed by automatic annotation (unreviewed entries).

Member: glucosamine-1-phosphate N-acetyltransferase (EC 2.3.1.157); UDP-N-acetylglucosamine diphosphorylase (EC 2.7.7.23). Genes: glmU (IOQ59_20235, A0A8J7FNJ4)
  alpha-D-glucosamine 1-phosphate + acetyl-CoA = N-acetyl-alpha-D-glucosamine 1-phosphate + CoA + H(+) [RHEA:13725]
  N-acetyl-alpha-D-glucosamine 1-phosphate + UTP + H(+) = UDP-N-acetyl-alpha-D-glucosamine + diphosphate [RHEA:13509]
Member: UDP-3-O-(3-hydroxymyristoyl)glucosamine N-acyltransferase (EC 2.3.1.191). Genes: lpxD (IOQ59_02125, A0A8J7FF36)
  a UDP-3-O-[(3R)-3-hydroxyacyl]-alpha-D-glucosamine + a (3R)-hydroxyacyl-[ACP] = a UDP-2-N,3-O-bis[(3R)-3-hydroxyacyl]-alpha-D-glucosamine + holo-[ACP] + H(+) [RHEA:53836]
Member: lipid-A-disaccharide synthase (EC 2.4.1.182). Genes: lpxB (IOQ59_02140, A0A8J7K5V1)
  a lipid X + a UDP-2-N,3-O-bis[(3R)-3-hydroxyacyl]-alpha-D-glucosamine = a lipid A disaccharide + UDP + H(+) [RHEA:67828]
